Siroheme biosynthesis in Trichoderma parareesei

Class: Porphyrin-containing compound metabolism. Proteins placed by automatic annotation (unreviewed entries).

Sub-pathway: sirohydrochlorin from precorrin-2
Step 1 of 1: precorrin-2 dehydrogenase (EC 1.3.1.76). Genes: A9Z42_0023470 (A0A2H2ZAD6), A9Z42_0019520 (A0A2H2ZNJ5)
  precorrin-2 + NAD(+) = sirohydrochlorin + NADH + 2 H(+) [RHEA:15613]
